Oxidative phosphorylation in Methylophilales bacterium MBRS-H7

Class: Energy metabolism. Proteins placed by automatic annotation (unreviewed entries).

Member: cytochrome-c oxidase (EC 7.1.1.9). Genes: VI33_02020 (A0A0H4J0G0)
  4 Fe(II)-[cytochrome c] + O2 + 8 H(+)(in) = 4 Fe(III)-[cytochrome c] + 2 H2O + 4 H(+)(out) [RHEA:11436]
